One subsystem of 754.3 (emmamglass/PATHGENN), a genome-scale metabolic model of Pasteurella dagmatis: 11 reactions and 17 genes.
The model file names no subsystems; reactions are grouped by the subsystem or pathway that their identifiers have in BiGG, VMH, KEGG or MetaCyc, so a group may be only a fragment of its pathway.
Identifiers like spiu:SPICUR_03650 are KEGG genes, often of other species, which seem to stand in for this genome's matching genes.

- H2O + NAD + L-Lactaldehyde <=> L-Lactate + NADH + 2 H+ in the cytosol. (S)-lactaldehyde:NAD+ oxidoreductase (EC 1.2.1.-, 1.2.1.21, 1.2.1.22), encoded by pdag:4362423_01527.
- 2 Cytochrome c3+ + L-Lactate <=> Pyruvate + 2 H+ + 2 Cytochrome c2+ in the cytosol. L-Lactate Dehydrogenase (Ferricytochrome) (EC 1.1.2.3), encoded by spiu:SPICUR_03650.
- 2-Oxopropanal + H2O + NAD <=> NADH + Pyruvate + 2 H+ in the cytosol. Aldehyde Dehydrogenase (EC 1.2.1.22, 1.2.1.23, 1.2.1.3), encoded by pdag:4362423_01527.
- CoA + Pyruvate <=> Acetyl-CoA + Formate in the cytosol. Pyruvate Formate Lyase (EC 2.3.1.54), encoded by bhud:A6A11_07110 or pdag:4362423_00369.
- NADP + L-Malate <=> NADPH + CO2 + Pyruvate in the cytosol. Malate Dehydrogenase (Oxaloacetate Decarboxylating) (Nadp+) (EC 1.1.1.40), encoded by pdag:4362423_01370.
- NTP + Pyruvate <=> NDP + Phosphoenolpyruvate + H+ in the cytosol. NTP:pyruvate O2-phosphotransferase (EC 2.7.1.40), encoded by pdag:4362423_00790.
- H2O + CO2 + Phosphoenolpyruvate <=> Phosphate + Oxaloacetate + H+ in the cytosol. Phosphoenolpyruvate Carboxylase (EC 4.1.1.31), encoded by pdag:4362423_00814.
- Oxaloacetate + H+ => CO2 + Pyruvate in the cytosol. Oxaloacetate Carboxy-Lyase (Pyruvate-Forming) (EC 1.1.1.38, 1.1.1.40, 4.1.1.112), encoded by pdag:4362423_01741 or pdag:4362423_01742.
- (R)-S-Lactoylglutathione + H2O <=> GSH + H+ + D-Lactate in the cytosol. Glyoxalase Ii (EC 3.1.2.6), encoded by pdag:4362423_01030 or maq:Maqu_1536 or srg:XF24_00487 or pdag:4362423_00927.
- (R)-S-Lactoylglutathione <=> GSH + 2-Oxopropanal in the cytosol. (R)-S-Lactoylglutathione methylglyoxal-lyase (isomerizing) (EC 4.4.1.5), encoded by mmed:Mame_04769 or pdag:4362423_01308.
- Acetylphosphate + H2O => Phosphate + Acetate + H+ in the cytosol. Acylphosphatase (EC 3.6.1.7), encoded by pdag:4362423_00604 or pecq:AD017_30410.

Genes: pdag:4362423_01741, pdag:4362423_01742, pdag:4362423_01527, spiu:SPICUR_03650, pdag:4362423_01030, maq:Maqu_1536, srg:XF24_00487, pdag:4362423_00927, pdag:4362423_00814, pdag:4362423_00604, pecq:AD017_30410, bhud:A6A11_07110, pdag:4362423_00369, pdag:4362423_01370, pdag:4362423_00790, mmed:Mame_04769, pdag:4362423_01308

Subsystem: Pyruvate metabolism